EMBL GEMs Acidiphilium multivorum AIU301: genome-scale metabolic model of Acidiphilium multivorum AIU301
Built automatically with CarveMe from the RefSeq genome (Machado et al. 2018, PMID 30192979).

The model has 1650 reactions, 1203 metabolites and 840 genes. Metabolites by compartment: cytosol 852, periplasm 190, extracellular space 161.
The model file names no subsystems; reactions are grouped by the subsystem or pathway that their identifiers have in BiGG, VMH, KEGG or MetaCyc, so a group may be only a fragment of its pathway.

Subsystems (reactions, genes):
- Exchange and demand reactions: 164, 0
- Cofactor and Prosthetic Group Biosynthesis: 124, 103
- Cell Envelope Biosynthesis: 123, 53
- Transport, Inner Membrane: 118, 70
- Glycerophospholipid metabolism: 110, 14
- Alternate Carbon Metabolism: 102, 93
- Transport, Outer Membrane Porin: 75, 6
- Nucleotide Salvage Pathway: 62, 44
- Transport: 55, 53
- Membrane Lipid Metabolism: 53, 32
- Lipopolysaccharide Biosynthesis / Recycling: 41, 18
- Arginine and proline metabolism: 37, 34
- Inorganic Ion Transport and Metabolism: 32, 19
- Oxidative Phosphorylation: 31, 43
- Transport, extracellular: 29, 13
- Murein Recycling: 23, 12
- Purine and Pyrimidine Biosynthesis: 22, 23
- Transport, Outer Membrane: 21, 5
- Reactions with no subsystem: 21, 13
- Tyrosine, Tryptophan, and Phenylalanine Metabolism: 19, 19
- Valine, leucine, and isoleucine metabolism: 18, 19
- Glycolysis / Gluconeogenesis: 17, 24
- Histidine metabolism: 15, 16
- PHAs Metabolism: 14, 1
- Methionine Metabolism: 13, 12
- Threonine and Lysine Metabolism: 13, 17
- Pentose phosphate pathway: 13, 15
- Folate Metabolism: 12, 10
- Murein Biosynthesis: 12, 6
- Nitrogen metabolism: 11, 7
- Citric Acid Cycle: 10, 10
- Glycine and Serine Metabolism: 10, 12
- Pyruvate metabolism: 9, 12
- Cysteine Metabolism: 9, 18
- Amino acids and related molecules: 9, 6
- Aromatic Compound degradation: 7, 4
- Aromatic Compounds Degradation, B Ketoadipate pathway: 6, 7
- Lipids: 6, 4
- Vitamins and Cofactor Biosynthesis: 6, 4
- Alanine and Aspartate Metabolism: 6, 9
- Carbohydrates and related molecules: 6, 6
- Lysine metabolism: 6, 8
- Central Metabolism: 6, 11
- Anaplerotic Reactions: 6, 7
- Methylglyoxal Metabolism: 5, 7
- Valine, leucine and isoleucine degradation: 5, 3
- 4 hydroxyphenylacetate catabolism: 4, 3
- Energy Metabolism: 4, 5
- NAD Metabolism: 4, 2
- Aromatic Acid Breakdown: 3, 4
- Fatty Acid Degradation: 3, 6
- Lysine biosynthesis: 3, 2
- TCA cycle: 3, 4
- Amino Acid Metabolism: 3, 5
- Glycerolipid metabolism: 3, 5
- Sulfur metabolism: 3, 2
- Other Amino Acid Metabolism: 3, 6
- Purine metabolism: 3, 0
- Fatty acid activation: 3, 4
- Fructose and mannose metabolism: 3, 2
- Glutamate metabolism: 3, 5
- Glyoxylate and dicarboxylate metabolism: 3, 7
- Glycine, serine, alanine, and threonine metabolism: 3, 3
- Nucleotides and nucleic acids: 3, 6
- Pentose and glucuronate interconversions: 3, 2
- Propanoate metabolism: 2, 3
- Nucleotide Metabolism: 2, 2
- Nucleotides: 2, 3
- Redox Metabolism: 2, 3
- Glycine, serine and threonine metabolism: 2, 3
- Alternate Carbon and Nitrogen source, Amines and Polyamines Metabolism: 2, 3
- Starch and sucrose metabolism: 2, 2
- Butanoate metabolism: 2, 2
- Pyrimidine metabolism: 2, 2
- Pyrimidine catabolism: 2, 1
- Riboflavin metabolism: 2, 2
- Galactose metabolism: 2, 0
- Glyoxylate Metabolism: 2, 2
- Calvin cycle/Pentose phosphate pathway: 2, 1
- Tyrosine metabolism: 2, 1
- Sugar Metabolism: 2, 0
- Biomass and maintenance functions: 2, 2
- Fatty Acid Metabolism: 2, 0
- Respiration: 2, 2
- Benzoate degradation: 1, 2
- Urea cycle and metabolism of amino groups: 1, 1
- Pyruvate Met: 1, 1
- Coenzymes and prosthetic groups: 1, 1
- Purine metabolism (De novo): 1, 2
- IMP Biosynthesis: 1, 2
- Stickland Reaction: 1, 1
- beta-Alanine metabolism: 1, 0
- Other function: 1, 1
- Folate biosynthesis: 1, 0
- UTP/CTP de novo Synthesis: 1, 1
- Methane metabolism: 1, 6
- Photosynthesis: 1, 0
- Glycolysis: 1, 0
- Putative Transporters: 1, 0
- One carbon pool by folate: 1, 0
- Membrane Metabolism: 1, 0
- Terpenoid backbone biosynthesis: 1, 1
- Citrate cycle (TCA cycle): 1, 1
- Respiratory chain: 1, 0
- Polyprenyl Metabolism: 1, 1
- Inositol phosphate metabolism: 1, 1
- 1 2 Propanediol Catabolism: 1, 1
- Inositol Metabolism: 1, 1
- Nicotinate and nicotinamide metabolism: 1, 1
- Other: 1, 0
- Glutathione metabolism: 1, 1
- Vitamin B6 metabolism: 1, 2
- Alternate Carbon source: 1, 0
- Carbon fixation: 1, 2
- Secondary transporters: 1, 0
- Glycogen and sucrose metabolism: 1, 1
- Alanine, aspartate and glutamate metabolism: 1, 1
- Oxidoreduction of electron transfer metabolites: 1, 1
- SUCC transport: 1, 1
- Phosphate and sulfur: 1, 2
- Cofactor and Prosthetic Group Metabolism: 1, 3
- ATP-driven transport: 1, 5
- Tryptophan metabolism: 1, 2
- Aromatic Compounds Degradation, Toluene Pathway: 1, 2

Biomass reaction Biomass reaction: 0.000215957 10-Formyltetrahydrofolate + 0.497466 L-Alanine + 0.000215957 S-Adenosyl-L-methionine + 0.286451 L-Arginine + 0.233442 L-Asparagine + 0.233442 L-Aspartate + 52.4155 ATP + 0.00504062 Calcium + 0.00504062 Chloride + 0.000557809 Coenzyme A + 9.68419e-05 Co2+ + 0.129292 CTP + 0.000686609 Cu2+ + 0.0886878 L-Cysteine + 0.0253397 DATP + 0.0261638 DCTP + 0.0261638 DGTP + 0.0253397 DTTP + 0.000215957 Flavin adenine dinucleotide oxidized + 0.00650293 Fe2+ + 0.00756142 Fe3+ + 0.254849 L-Glutamine + 0.254849 L-Glutamate + 0.59329 Glycine + 0.208303 GTP + 47.0666 H2O + 0.0917461 L-Histidine + 0.281354 L-Isoleucine + 0.189029 Potassium + 0.436303 L-Leucine + 0.332324 L-Lysine + 0.148832 L-Methionine + 0.00840103 Magnesium + 0.000215957 5,10-Methylenetetrahydrofolate + 0.000669178 Mn2+ + 9.68419e-05 Menaquinol 8 + 0.00177318 Nicotinamide adenine dinucleotide + 0.000432883 Nicotinamide adenine dinucleotide phosphate + 0.179414 L-Phenylalanine + 0.214074 L-Proline + 0.000215957 Pyridoxal 5'-phosphate + 0.000215957 Riboflavin + 0.208977 L-Serine + 0.004201 Sulfate + 0.000215957 5,6,7,8-Tetrahydrofolate + 0.000215957 Thiamine diphosphate + 0.245675 L-Threonine + 0.0550478 L-Tryptophan + 0.133541 L-Tyrosine + 0.0968419 Undecaprenyl-diphospho-N-acetylmuramoyl-(N-acetylglucosamine)-L-ala-D-glu-meso-2,6-diaminopimeloyl-D-ala-D-ala + 0.139553 UTP + 0.409798 L-Valine + 0.000330231 Zinc => 52.2462 ADP + 52.2462 H+ + 52.242 Phosphate + 0.749462 Diphosphate